# Lipoic acid metabolism - Aggregatimonas sangjinii
KEGG pathway asag00785
Organism: Aggregatimonas sangjinii (Prokaryotes > Bacteria > Bacteroidota > Aggregatimonas)
The steps and any description are KEGG's general ones. This genome's genes are matched to them by orthology.
Class: Metabolism > Metabolism of cofactors and vitamins

Pyruvate oxidation, pyruvate => acetyl-CoA (module M00307, complete in this genome):
1) Pyruvate + Thiamin diphosphate => 2-(alpha-Hydroxyethyl)thiamine diphosphate. Pyruvate + Thiamin diphosphate <=> 2-(alpha-Hydroxyethyl)thiamine diphosphate + CO2 (R00014, EC 1.2.4.1). Catalysed by pyruvate dehydrogenase E1 component subunit alpha: pdhA (FGM00_01865); pyruvate dehydrogenase E1 component subunit beta: FGM00_02020.
2) 2-(alpha-Hydroxyethyl)thiamine diphosphate + Enzyme N6-(lipoyl)lysine <=> [Dihydrolipoyllysine-residue acetyltransferase] S-acetyldihydrolipoyllysine + Thiamin diphosphate (R03270, EC 1.2.4.1). Catalysed by pyruvate dehydrogenase E1 component subunit alpha: pdhA; pyruvate dehydrogenase E1 component subunit beta: FGM00_02020.
3) [Dihydrolipoyllysine-residue acetyltransferase] S-acetyldihydrolipoyllysine => Acetyl-CoA + Enzyme N6-(dihydrolipoyl)lysine. Acetyl-CoA + Enzyme N6-(dihydrolipoyl)lysine <=> CoA + [Dihydrolipoyllysine-residue acetyltransferase] S-acetyldihydrolipoyllysine (R02569, EC 2.3.1.12). Catalysed by pyruvate dehydrogenase E2 component (dihydrolipoyllysine-residue acetyltransferase): FGM00_01870.
* Alternative to steps 1-3: Pyruvate => Acetyl-CoA. Pyruvate + CoA + NAD+ <=> Acetyl-CoA + CO2 + NADH + H+ (R00209, EC 1.2.1.104). Catalysed by pyruvate dehydrogenase E1 component subunit alpha: pdhA; pyruvate dehydrogenase E1 component subunit beta: FGM00_02020; dihydrolipoyl dehydrogenase: lpdA (FGM00_04145), lpdA (FGM00_08275); pyruvate dehydrogenase E2 component (dihydrolipoyllysine-residue acetyltransferase): FGM00_01870.
4) Enzyme N6-(dihydrolipoyl)lysine <=> Enzyme N6-(lipoyl)lysine. Enzyme N6-(dihydrolipoyl)lysine + NAD+ <=> Enzyme N6-(lipoyl)lysine + NADH + H+ (R07618, EC 1.8.1.4). Catalysed by dihydrolipoyl dehydrogenase: lpdA.

Lipoic acid biosynthesis, plants and bacteria, octanoyl-ACP => dihydrolipoyl-E2/H (module M00881, complete in this genome):
1) Octanoyl-[acp] => [Lipoyl-carrier protein E2]-N6-octanoyl-L-lysine. Octanoyl-[acp] + Lipoyl-carrier protein E2 <=> [Lipoyl-carrier protein E2]-N6-octanoyl-L-lysine + Acyl-carrier protein (R12427, EC 2.3.1.181). Catalysed by lipoyl(octanoyl) transferase: lipB (FGM00_01635).
2) [Lipoyl-carrier protein E2]-N6-octanoyl-L-lysine => Enzyme N6-(dihydrolipoyl)lysine. [Lipoyl-carrier protein E2]-N6-octanoyl-L-lysine + [Fe-S] cluster scaffold protein carrying a [4Fe-4S]2+ cluster + 2 S-Adenosyl-L-methionine + 2 Reduced [2Fe-2S] ferredoxin + 8 H+ <=> Enzyme N6-(dihydrolipoyl)lysine + [Fe-S] cluster scaffold protein + 2 Hydrogen sulfide + 4 Fe2+ + 2 L-Methionine + 2 5'-Deoxyadenosine + 2 Oxidized [2Fe-2S] ferredoxin (R12423, EC 2.8.1.8). Catalysed by lipoyl synthase: lipA (FGM00_03135).
3) From the substrate of step 1: Octanoyl-[acp] => [Glycine cleavage system H]-N6-octanoyl-L-lysine. Octanoyl-[acp] + Glycine cleavage system H <=> [Glycine cleavage system H]-N6-octanoyl-L-lysine + Acyl-carrier protein (R12428, EC 2.3.1.181). Catalysed by lipoyl(octanoyl) transferase: lipB.
4) [Glycine cleavage system H]-N6-octanoyl-L-lysine => Dihydrolipoylprotein. [Glycine cleavage system H]-N6-octanoyl-L-lysine + [Fe-S] cluster scaffold protein carrying a [4Fe-4S]2+ cluster + 2 S-Adenosyl-L-methionine + 2 Reduced [2Fe-2S] ferredoxin + 8 H+ <=> Dihydrolipoylprotein + [Fe-S] cluster scaffold protein + 2 Hydrogen sulfide + 4 Fe2+ + 2 L-Methionine + 2 5'-Deoxyadenosine + 2 Oxidized [2Fe-2S] ferredoxin (R12424, EC 2.8.1.8). Catalysed by lipoyl synthase: lipA.

Glycine cleavage system (module M00621, complete in this genome):
1) Glycine + Lipoylprotein <=> [Protein]-S8-aminomethyldihydrolipoyllysine + CO2 (R03425, EC 1.4.4.2). Catalysed by glycine cleavage system P protein (glycine dehydrogenase): gcvP (FGM00_13730).
2) [Protein]-S8-aminomethyldihydrolipoyllysine + Tetrahydrofolate <=> Dihydrolipoylprotein + 5,10-Methylenetetrahydrofolate + Ammonia (R04125, EC 2.1.2.10). Catalysed by glycine cleavage system T protein (aminomethyltransferase): gcvT (FGM00_04510).
3) Dihydrolipoylprotein <=> Lipoylprotein. Dihydrolipoylprotein + NAD+ <=> Lipoylprotein + NADH + H+ (R03815, EC 1.8.1.4). Catalysed by dihydrolipoyl dehydrogenase: lpdA.
4) From the substrate of step 2: Glycine + Tetrahydrofolate => Ammonia + 5,10-Methylenetetrahydrofolate. Glycine + Tetrahydrofolate + NAD+ <=> 5,10-Methylenetetrahydrofolate + Ammonia + CO2 + NADH + H+ (R01221, EC 1.4.1.27). Catalysed by glycine cleavage system P protein (glycine dehydrogenase): gcvP; dihydrolipoyl dehydrogenase: lpdA; glycine cleavage system T protein (aminomethyltransferase): gcvT; glycine cleavage system H protein: gcvH (FGM00_14175).

Further reactions:
* 2-Oxoglutarate + Thiamin diphosphate => 3-Carboxy-1-hydroxypropyl-ThPP. 2-Oxoglutarate + Thiamin diphosphate <=> 3-Carboxy-1-hydroxypropyl-ThPP + CO2 (R00621, EC 1.2.4.2). Catalysed by 2-oxoglutarate dehydrogenase E1 component: FGM00_14575.
* 3-Carboxy-1-hydroxypropyl-ThPP + Enzyme N6-(lipoyl)lysine <=> [Dihydrolipoyllysine-residue succinyltransferase] S-succinyldihydrolipoyllysine + Thiamin diphosphate (R03316, EC 1.2.4.2). Catalysed by 2-oxoglutarate dehydrogenase E1 component: FGM00_14575.
* Links Thiamin diphosphate + 3-Methyl-2-oxobutanoic acid and 2-Methyl-1-hydroxypropyl-ThPP. 3-Methyl-2-oxobutanoic acid + Thiamin diphosphate <=> 2-Methyl-1-hydroxypropyl-ThPP + CO2 (R07599, EC 1.2.4.4). Catalysed by 2-oxoisovalerate dehydrogenase E1 component: FGM00_07630.
* Links 2-Methyl-1-hydroxypropyl-ThPP + Enzyme N6-(lipoyl)lysine and Thiamin diphosphate + [Dihydrolipoyllysine-residue (2-methylpropanoyl)transferase] S-(2-methylpropanoyl)dihydrolipoyllysine. 2-Methyl-1-hydroxypropyl-ThPP + Enzyme N6-(lipoyl)lysine <=> [Dihydrolipoyllysine-residue (2-methylpropanoyl)transferase] S-(2-methylpropanoyl)dihydrolipoyllysine + Thiamin diphosphate (R07600, EC 1.2.4.4). Catalysed by 2-oxoisovalerate dehydrogenase E1 component: FGM00_07630.
* Links Thiamin diphosphate + 4-Methyl-2-oxopentanoate and 3-Methyl-1-hydroxybutyl-ThPP. 4-Methyl-2-oxopentanoate + Thiamin diphosphate <=> 3-Methyl-1-hydroxybutyl-ThPP + CO2 (R07601, EC 1.2.4.4). Catalysed by 2-oxoisovalerate dehydrogenase E1 component: FGM00_07630.
* Links 3-Methyl-1-hydroxybutyl-ThPP + Enzyme N6-(lipoyl)lysine and Thiamin diphosphate + [Dihydrolipoyllysine-residue (2-methylpropanoyl)transferase] S-(3-methylbutanoyl)dihydrolipoyllysine. 3-Methyl-1-hydroxybutyl-ThPP + Enzyme N6-(lipoyl)lysine <=> [Dihydrolipoyllysine-residue (2-methylpropanoyl)transferase] S-(3-methylbutanoyl)dihydrolipoyllysine + Thiamin diphosphate (R07602, EC 1.2.4.4). Catalysed by 2-oxoisovalerate dehydrogenase E1 component: FGM00_07630.
* Links Thiamin diphosphate + (S)-3-Methyl-2-oxopentanoic acid and 2-Methyl-1-hydroxybutyl-ThPP. (S)-3-Methyl-2-oxopentanoic acid + Thiamin diphosphate <=> 2-Methyl-1-hydroxybutyl-ThPP + CO2 (R07603, EC 1.2.4.4). Catalysed by 2-oxoisovalerate dehydrogenase E1 component: FGM00_07630.
* Links 2-Methyl-1-hydroxybutyl-ThPP + Enzyme N6-(lipoyl)lysine and Thiamin diphosphate + [Dihydrolipoyllysine-residue (2-methylpropanoyl)transferase] S-(2-methylbutanoyl)dihydrolipoyllysine. 2-Methyl-1-hydroxybutyl-ThPP + Enzyme N6-(lipoyl)lysine <=> [Dihydrolipoyllysine-residue (2-methylpropanoyl)transferase] S-(2-methylbutanoyl)dihydrolipoyllysine + Thiamin diphosphate (R07604, EC 1.2.4.4). Catalysed by 2-oxoisovalerate dehydrogenase E1 component: FGM00_07630.
* [Dihydrolipoyllysine-residue succinyltransferase] S-glutaryldihydrolipoyllysine => Enzyme N6-(dihydrolipoyl)lysine + Glutaryl-CoA. Glutaryl-CoA + Enzyme N6-(dihydrolipoyl)lysine <=> CoA + [Dihydrolipoyllysine-residue succinyltransferase] S-glutaryldihydrolipoyllysine (R02571, EC 2.3.1.61). Catalysed by 2-oxoglutarate dehydrogenase E2 component (dihydrolipoamide succinyltransferase): FGM00_03775, odhB (FGM00_14570).
* [Dihydrolipoyllysine-residue succinyltransferase] S-succinyldihydrolipoyllysine => Succinyl-CoA + Enzyme N6-(dihydrolipoyl)lysine. Succinyl-CoA + Enzyme N6-(dihydrolipoyl)lysine <=> CoA + [Dihydrolipoyllysine-residue succinyltransferase] S-succinyldihydrolipoyllysine (R02570, EC 2.3.1.61). Catalysed by 2-oxoglutarate dehydrogenase E2 component (dihydrolipoamide succinyltransferase): FGM00_03775, odhB.

Modules complete in this genome:
* Glycine cleavage system (M00621)
* Pyruvate oxidation, pyruvate => acetyl-CoA (M00307)
* Lipoic acid biosynthesis, plants and bacteria, octanoyl-ACP => dihydrolipoyl-E2/H (M00881)
